Fatty acid biosynthesis in Paecilomyces variotii

Class: Lipid metabolism. Proteins placed by automatic annotation (unreviewed entries).

Member: very-long-chain (3R)-3-hydroxyacyl-CoA dehydratase (EC 4.2.1.134). Genes: C8Q69DRAFT_509767 (A0A443HLG7)
  a very-long-chain (3R)-3-hydroxyacyl-CoA = a very-long-chain (2E)-enoyl-CoA + H2O [RHEA:45812]
Member: very-long-chain 3-oxoacyl-CoA reductase (EC 1.1.1.330). Genes: C8Q69DRAFT_186312 (A0A443HI26)
  a very-long-chain (3R)-3-hydroxyacyl-CoA + NADP(+) = a very-long-chain 3-oxoacyl-CoA + NADPH + H(+) [RHEA:48680]
